GPRASP1: predicted functional interactions
Reactome functional interaction network. Organism: Homo sapiens.

- GPRASP1 has a predicted functional interaction (classifier score) with BECN2 (0.91).